A KEGG organism pathway
Organism: Vibrio nigripulchritudo (Prokaryotes > Bacteria > other Gammaproteobacteria > Vibrio)
The steps and any description are KEGG's general ones. This genome's genes are matched to them by orthology.

Interactions and regulation (reference wiring, genes placed by orthology):
sapA binds sapB.
cpxA activates cpxR.
cpxR induces expression of VIBNI_A3221 [amiABC], VIBNI_B1749 [ldtA_B_C_E], degP, dsbA/VIBNI_B2052 [dsbA] and rotA.
sapD binds sapB.
sapF binds sapC.
vexA group (vexA, VIBNI_A0932 [acrA], VIBNI_B1122 [acrA], VIBNI_B1321 [acrA]) binds vexB group (vexB, acrF, VIBNI_A0933 [acrB], VIBNI_B1121 [acrB]).
The complex of vexA group + vexB group binds tolC/VIBNI_A1849 [tolC].
lpxA activates KDO2-lipid A.

Genes:
sapA (VIBNI_A1359): Peptide transport periplasmic protein sapA [K19226]
sapB (VIBNI_A1358): Peptide transport system permease protein sapB [K19227]
sapC (VIBNI_A1357): Peptide transport system permease protein sapC [K19228]
sapD (VIBNI_A1356): Peptide transport system ATP-binding protein sapD [K19229]
sapF (VIBNI_A1355): Peptide transport system ATP-binding protein sapF [K19230]
cpxA (VIBNI_A3258): Sensor protein cpxA [K07640; EC 2.7.13.3]
cpxR (VIBNI_A3257): Transcriptional regulatory protein cpxR [K07662]
VIBNI_A3221: putative N-acetylmuramoyl-L-alanine amidase [K01448; EC 3.5.1.28]
VIBNI_B1749: conserved hypothetical protein [K19236]
degP (VIBNI_A0204): Protease do [K04771; EC 3.4.21.107]
dsbA (VIBNI_A3846): Thiol:disulfide interchange protein dsbA [K03673; EC 1.8.4.15]
VIBNI_B2052: putative disulfide isomerase/thiol disulfide oxidoreductase dsbA [K03673; EC 1.8.4.15]
rotA (VIBNI_A0561): Peptidyl-prolyl cis-trans isomerase [K03767; EC 5.2.1.8]
VIBNI_A0932: putative Secretion protein HlyD [K03585]
vexA (VIBNI_A3496): Multidrug efflux transporter VexA [K03585]
VIBNI_B1122: putative Secretion protein HlyD [K03585]
VIBNI_B1321: putative Secretion protein HlyD [K03585]
VIBNI_A0933: putative RND multidrug efflux transporter; Acriflavin resistance protein [K18138]
vexB (VIBNI_A3497): Multidrug efflux transporter VexB [K18138]
VIBNI_B1121: putative Acriflavin resistance protein [K18138]
acrF (VIBNI_B1320): Acriflavine resistance protein F [K18138]
tolC (VIBNI_A0196): Outer membrane protein tolC [K12340]
VIBNI_A1849: putative Integral outer membrane protein TolC, efflux pump component [K12340]
tolC (VIBNI_B1469): Outer membrane protein tolC [K12340]
lpxA (VIBNI_A2492): Acyl-[acyl-carrier-protein]--UDP-N-acetylglucosamine O-acyltransferase [K00677; EC 2.3.1.129]
VIBNI_A3719: putative ANTIBIOTIC SYNTHETASE [K03367; EC 6.1.1.13]

Name of this pathway: Cationic antimicrobial peptide (CAMP) resistance - Vibrio nigripulchritudo
KEGG pathway vni01503
Class: Human Diseases > Drug resistance: antimicrobial
